Isopentenyl diphosphate biosynthesis via DXP pathway in Brockia lithotrophica

Class: Isoprenoid biosynthesis. Proteins placed by automatic annotation (unreviewed entries).

Sub-pathway: isopentenyl diphosphate from 1-deoxy-D-xylulose 5-phosphate
Step 1 of 6: 1-deoxy-D-xylulose-5-phosphate reductoisomerase (EC 1.1.1.267). Genes: dxr (C7438_1400, A0A660KZV9)
  2-C-methyl-D-erythritol 4-phosphate + NADP(+) = 1-deoxy-D-xylulose 5-phosphate + NADPH + H(+) [RHEA:13717]
Step 2 of 6: 2-C-methyl-D-erythritol 4-phosphate cytidylyltransferase (EC 2.7.7.60). Genes: ispD (C7438_0997, A0A660KXQ0)
  2-C-methyl-D-erythritol 4-phosphate + CTP + H(+) = 4-CDP-2-C-methyl-D-erythritol + diphosphate [RHEA:13429]
Step 3 of 6: 4-(cytidine 5'-diphospho)-2-C-methyl-D-erythritol kinase (EC 2.7.1.148). Genes: ispE (C7438_1041, A0A660KW51)
  4-CDP-2-C-methyl-D-erythritol + ATP = 4-CDP-2-C-methyl-D-erythritol 2-phosphate + ADP + H(+) [RHEA:18437]
Step 4 of 6: 2-C-methyl-D-erythritol 2,4-cyclodiphosphate synthase (EC 4.6.1.12). Genes: ispF (C7438_0996, A0A660KW30)
  4-CDP-2-C-methyl-D-erythritol 2-phosphate = 2-C-methyl-D-erythritol 2,4-cyclic diphosphate + CMP [RHEA:23864]
Step 5 of 6: (E)-4-hydroxy-3-methylbut-2-enyl-diphosphate synthase (flavodoxin) (EC 1.17.7.3). Genes: ispG (C7438_1402, A0A660KVN3)
  (2E)-4-hydroxy-3-methylbut-2-enyl diphosphate + oxidized [flavodoxin] + H2O + 2 H(+) = 2-C-methyl-D-erythritol 2,4-cyclic diphosphate + reduced [flavodoxin] [RHEA:43604]
Step 6 of 6: 4-hydroxy-3-methylbut-2-enyl diphosphate reductase (EC 1.17.7.4). Genes: ispH (C7438_0785, A0A660L6S4)
  isopentenyl diphosphate + 2 oxidized [2Fe-2S]-[ferredoxin] + H2O = (2E)-4-hydroxy-3-methylbut-2-enyl diphosphate + 2 reduced [2Fe-2S]-[ferredoxin] + 2 H(+) [RHEA:24488]
  dimethylallyl diphosphate + 2 oxidized [2Fe-2S]-[ferredoxin] + H2O = (2E)-4-hydroxy-3-methylbut-2-enyl diphosphate + 2 reduced [2Fe-2S]-[ferredoxin] + 2 H(+) [RHEA:24825]
